1-deoxy-D-xylulose 5-phosphate biosynthesis in Chryseolinea serpens

Class: Metabolic intermediate biosynthesis. Proteins placed by automatic annotation (unreviewed entries).

Sub-pathway: 1-deoxy-D-xylulose 5-phosphate from D-glyceraldehyde 3-phosphate and pyruvate
Step 1 of 1: 1-deoxy-D-xylulose-5-phosphate synthase (EC 2.2.1.7). Genes: dxs (SAMN04488109_2562, A0A1M5NX87)
  D-glyceraldehyde 3-phosphate + pyruvate + H(+) = 1-deoxy-D-xylulose 5-phosphate + CO2 [RHEA:12605]
